Organism: Nannospalax galili. Proteins placed by automatic annotation (unreviewed entries).

Sub-pathway: (S)-allantoin from urate
Step 1 of 3: factor independent urate hydroxylase (EC 1.7.3.3). Genes: LOC103728098 (A0A8C6RWN5)
  urate + O2 + H2O = 5-hydroxyisourate + H2O2 [RHEA:21368]

Pathway: urate degradation (purine metabolism) in Nannospalax galili.
